EMBL GEMs Chryseobacterium halperniae LMG 24401: Pyrimidine metabolism
Organism: Chryseobacterium halperniae LMG 24401
4 reactions and 3 genes.
The model file names no subsystems; reactions are grouped by the subsystem or pathway that their identifiers have in BiGG, VMH, KEGG or MetaCyc, so a group may be only a fragment of its pathway.

1. DCMP deaminase, EC 3.5.4.12
   DCMP + H+ + H2O <=> DUMP + Ammonium  (cytosol)
   Genes: WP_034973298.1

2. ITP:cytidine 5'-phosphotransferase, EC 2.7.1.48
   Cytidine + ITP => CMP + H+ + IDP  (cytosol)
   Genes: WP_034974690.1

3. Pyruvate kinase(5), EC 2.7.1.40
   H+ + IDP + Phosphoenolpyruvate => ITP + Pyruvate  (cytosol)
   Genes: WP_034975876.1

4. Uridine kinase (ITP:Uridine), EC 2.7.1.48
   ITP + Uridine => H+ + IDP + UMP  (cytosol)
   Genes: WP_034974690.1

Genes: WP_034973298.1, WP_034974690.1, WP_034975876.1